Ascorbate and aldarate metabolism - Mucilaginibacter daejeonensis
KEGG pathway mdj00053
Organism: Mucilaginibacter daejeonensis (Prokaryotes > Bacteria > Bacteroidota > Mucilaginibacter)
Genes are placed on KEGG's reference pathway by orthology. The organism may not use every step.
Class: Metabolism > Carbohydrate metabolism

[UDP-GlcA/GalA biosynthesis, UDP-Glc => UDP-GlcA => UDP-GalA (module M00999, complete in this genome)]
1. UDP-glucose => UDP-glucuronate. UDP-glucose + H2O + 2 NAD+ <=> UDP-glucuronate + 2 NADH + 2 H+ (R00286, EC 1.1.1.22). Catalysed by UDPglucose 6-dehydrogenase: LLH06_16965, LLH06_08850.
2. UDP-glucuronate <=> UDP-D-galacturonate (R01385, EC 5.1.3.6). Catalysed by UDP-glucuronate 4-epimerase: LLH06_13665.

[Further reactions]
  beta-D-Glucuronoside => D-Glucuronate. H2O + beta-D-Glucuronoside <=> D-Glucuronate + Alcohol (R01478, EC 3.2.1.31). Catalysed by beta-glucuronidase: LLH06_11910, LLH06_06085, LLH06_07525.
  L-Gulonate <=> L-Gulono-1,4-lactone. L-Gulono-1,4-lactone + H2O <=> L-Gulonate (R02933, EC 3.1.1.17). Catalysed by gluconolactonase: LLH06_09910.
  L-Ribulose 5-phosphate <=> D-Xylulose 5-phosphate (R05850, EC 5.1.3.4). Catalysed by L-ribulose-5-phosphate 4-epimerase: LLH06_02385.
  myo-Inositol => D-Glucuronate. myo-Inositol + Oxygen <=> D-Glucuronate + H2O (R01184, EC 1.13.99.1). Catalysed by inositol oxygenase: LLH06_16125.
  L-Galactose => L-Galactono-1,4-lactone. L-Galactose + NAD+ <=> L-Galactono-1,4-lactone + NADH + H+ (R07675, EC 1.1.1.122). Catalysed by D-threo-aldose 1-dehydrogenase: LLH06_09560.
  2,5-Dioxopentanoate <=> 2-Oxoglutarate. 2,5-Dioxopentanoate + NADP+ + H2O <=> 2-Oxoglutarate + NADPH + H+ (R00264, EC 1.2.1.26). Catalysed by 2,5-dioxopentanoate dehydrogenase: LLH06_16630.
  3-Dehydro-L-gulonate <=> (4R,5S)-4,5,6-Trihydroxy-2,3-dioxohexanoate. 3-Dehydro-L-gulonate + NAD+ <=> (4R,5S)-4,5,6-Trihydroxy-2,3-dioxohexanoate + NADH + H+ (R02637, EC 1.1.1.130). Catalysed by 3-dehydro-L-gulonate 2-dehydrogenase: yiaK (LLH06_05880).
  3-Dehydro-L-gulonate <=> (4R,5S)-4,5,6-Trihydroxy-2,3-dioxohexanoate. 3-Dehydro-L-gulonate + NADP+ <=> (4R,5S)-4,5,6-Trihydroxy-2,3-dioxohexanoate + NADPH + H+ (R02639, EC 1.1.1.130). Catalysed by 3-dehydro-L-gulonate 2-dehydrogenase: yiaK.

[Modules complete in this genome]
  UDP-GlcA/GalA biosynthesis, UDP-Glc => UDP-GlcA => UDP-GalA (M00999)
